Glycine, serine, alanine, and threonine metabolism in Porphyromonas circumdentaria ATCC 51356
Subsystem of EMBL GEMs Porphyromonas circumdentaria ATCC 51356, a genome-scale metabolic model of Porphyromonas circumdentaria ATCC 51356. It holds 4 reactions and 2 genes.
The model file names no subsystems; reactions are grouped by the subsystem or pathway that their identifiers have in BiGG, VMH, KEGG or MetaCyc, so a group may be only a fragment of its pathway.

1. Glycine C acetyltransferase  irreversible (GLYATi), EC 2.3.1.37
   L-2-Amino-3-oxobutanoate + CoA → Acetyl-CoA + Glycine  (cytosol)
   Genes: WP_078736142.1

2. HSDx, EC 1.1.1.3
   L-Homoserine + NAD+ ⇌ L-Aspartate 4-semialdehyde + H+ + NADH  (cytosol)

3. L-allo-Threonine Aldolase (THRA2i), EC 4.1.2.5
   L-Allo-threonine → Acetaldehyde + Glycine  (cytosol)
   Genes: WP_078737537.1

4. Threonine aldolase (THRAi), EC 4.1.2.5
   L-Threonine → Acetaldehyde + Glycine  (cytosol)
   Genes: WP_078737537.1

Genes: WP_078736142.1, WP_078737537.1